Pathway: Cobalamin transport and metabolism - Cyanothece sp. PCC 7425
KEGG pathway cyn04980
Organism: Cyanothece sp. PCC 7425 (Prokaryotes > Bacteria > Cyanobacteriota > Cyanothece)
Projected from a reference pathway through KEGG orthologs, so not all of it need apply to this organism.
Class: Organismal Systems > Digestive system

Interactions and regulation (reference wiring, genes placed by orthology):
* Cyan7425_5093 [MMAB] activates Cob(II)alamin by binding.

Genes:
* Cyan7425_5093: cob(I)alamin adenosyltransferase [K00798; EC 2.5.1.17]
* Cyan7425_3503: methionine synthase [K00548; EC 2.1.1.13]
